Riboflavin metabolism - Babesia microti
KEGG pathway bmic00740
Organism: Babesia microti (Eukaryotes > Protists > Alveolates > Apicomplexans)
Genes are placed on KEGG's reference pathway by orthology. The organism may not use every step.
Class: Metabolism > Metabolism of cofactors and vitamins

## Reactions
* Riboflavin => FMN. ATP + Riboflavin <=> ADP + FMN (R00549, EC 2.7.1.26). Catalysed by riboflavin kinase / FMN hydrolase: BMR1_02g04220.
* FMN => FAD. ATP + FMN <=> Diphosphate + FAD (R00161, EC 2.7.7.2). Catalysed by FAD synthetase: BMR1_02g02305.
* FMN => Riboflavin. FMN + H2O <=> Riboflavin + Orthophosphate (R00548, EC 3.1.3.102, 3.1.3.2). Catalysed by tartrate-resistant acid phosphatase type 5: BmR1_04g05790; riboflavin kinase / FMN hydrolase: BMR1_02g04220.
